A KEGG organism pathway
Organism: Pseudomonas taetrolens (Prokaryotes > Bacteria > other Gammaproteobacteria > Pseudomonas)
The steps and any description are KEGG's general ones. This genome's genes are matched to them by orthology.

## Interactions and regulation (reference wiring, genes placed by orthology)
Sulfate/Thiosulfate is linked to the complex of cysA_1 + cysW_1 + cysW_2 + sbp_2 (relation type not given).
Orthophosphate is linked to the complex of pstB + pstA + pstC + sphX_1/sphX_2 (relation type not given).
Capsular polysaccharide is linked to the complex of kpsM + kpsT + NCTC10697_02531 [kpsE] (relation type not given).
Taurine is linked to the complex of ssuB_1 + ssuC_1 + tauA_1 (relation type not given).
Alkanesulfonate is linked to the complex of ssuB_2/cmpD/ssuB3 + ssuC_2 group (ssuC_2, ssuC_3, ssuC_4, ssuC_5) + ssuA_1/tauA_2/ssuA_2 (relation type not given).
L-Glutamate/L-Aspartate is linked to the complex of artM_2 + artQ_1 + gltK + gltI_2 (relation type not given).
Fe3+ is linked to the complex of cysA2/fbpC + fbpB3/cysW_5/cysW_6 + fbpA/NCTC10697_00253 [afuA]/NCTC10697_04334 [afuA] (relation type not given).
Molybdate is linked to the complex of cysA_2 + modB + modA (relation type not given).
L-Cystine is linked to fliY_1 (relation type not given).
L-Amino acid is linked to the complex of artM_4 + yhdY + aapQ + aapJ (relation type not given).
Lipoprotein is linked to the complex of lolD_2 + lolC1/lolE (relation type not given).
Putrescine is linked to the complex of ydcV_1 + potG + potF8 group (potF8, potF9, potF_1, potF_2) + potH_1 (relation type not given).
L-Arginine/L-Ornithine is linked to the complex of hisP_1 + hisQ + aotM + argT5 (relation type not given).
Lipopolysaccharide is linked to the complex of lptB_2 + lptG + lptF (relation type not given).
Heme is linked to the complex of ccmA + ccmB + ccmC (relation type not given).
Maltose/Maltodextrin is linked to malK/ugpC (relation type not given).
Betaine/Choline/L-Proline is linked to the complex of proV_1/proV_3 + opuAB2/proW + opuAC_1 group (opuAC_1, opuAC_2, opuAC_3, NCTC10697_01213 [proX]) (relation type not given).
Betaine/Choline/L-Proline is linked to the complex of proV_2 + yehW_1/yehW_2 + opuCC (relation type not given).
Galactose oligosaccharide/Cyclomaltodextrin/Maltodextrin is linked to malK/ugpC (relation type not given).
L-Lysine/L-Arginine/L-Ornithine is linked to the complex of artQ_4 + hisP_2 + occM1 + argT (relation type not given).
L-Valine/L-Leucine/L-Isoleucine is linked to the complex of livF_1/livF_3 + lptB_1/livG + braE1/NCTC10697_01027 [livM] + livH_1/livH_3 + braC/livJ (relation type not given).
Melibiose/Raffinose/Isomaltotriose is linked to ugpC (relation type not given).
Mannitol/D-Sorbitol is linked to the complex of malK/ugpC + mtlG + ugpA_1 + NCTC10697_02197 [smoE] (relation type not given).
D-Methionine is linked to the complex of metN_1/metN_2 + metP_1/metP_2 + metQ/metQ2/metQ1_1 (relation type not given).
Urea is linked to the complex of livF_2 + lptB_3 + NCTC10697_04011 [urtC] + livH_2 + amiC_1 (relation type not given).
Sucrose/Maltose/alpha,alpha-Trehalose is linked to ugpC (relation type not given).
Dipeptide/Heme/5-Aminolevulinate is linked to the complex of gsiA_1 + gsiA_2 + dppC + dppB_1 + dppA_1/dppA1/dppA_2 (relation type not given).
alpha,alpha-Trehalose/Maltose is linked to malK (relation type not given).
Nickel(2+) is linked to the complex of nikE + nikD + nikC + nikB + nikA (relation type not given).
Cellobiose is linked to ugpC (relation type not given).
alpha-1,5-L-Arabinobiose/alpha-1,5-L-Arabinotriose/alpha-1,5-L-Arabinotetraose is linked to ugpC (relation type not given).
Chitobiose is linked to ugpC (relation type not given).
Phospholipid is linked to the complex of metN2/mlaF + mlaE_1/mlaE_2 + NCTC10697_03628 [mlaC] + mlaD/NCTC10697_00168 [mlaD] + NCTC10697_03627 [mlaB] (relation type not given).
Vitamin B12 is linked to btuF_1 (relation type not given).
D-Glucose/D-Mannose is linked to the complex of ugpC + ycjP + ugpA_2 + NCTC10697_03367 [gtsA] (relation type not given).
Zinc cation is linked to the complex of znuC/zurA + znuB_1/znuB_2 + znuA/mtsA (relation type not given).
L-Arabinose is linked to the complex of araG_1 + rbsC_1 + araF (relation type not given).
AI-2/D-Ribose/D-Xylose is linked to the complex of araG_2/araG_3 + rbsC_3/araH/rbsC_4 + rbsB_2/alsB (relation type not given).
myo-Inositol is linked to the complex of rbsA + rbsC_2 + mglB/rbsB_1/rbsB_3 (relation type not given).

## Genes
sbp_2 (NCTC10697_02927): sulfate ABC transporter substrate-binding protein [K02048]
sbp_1 (NCTC10697_00047): thiosulfate-binding protein [K23163]
cysW_2 (NCTC10697_00046): binding-protein dependent transport system inner membrane protein [K02046]
cysW_1 (NCTC10697_00045): sulfate ABC transporter permease [K02047]
cysA_1 (NCTC10697_00044): sulfate ABC transporter ATP-binding protein [K02045; EC 7.3.2.3]
tauA_1 (NCTC10697_00215): taurine ABC transporter periplasmic binding protein [K15551]
tauA_1 (NCTC10697_01989): taurine ABC transporter, periplasmic taurine-binding protein [K15551]
ssuC_1 (NCTC10697_00213): binding-protein dependent transport system inner membrane protein [K15552]
ssuB_1 (NCTC10697_00214): taurine ABC transporter ATP-binding protein [K10831; EC 7.6.2.7]
ssuA_1 (NCTC10697_00219): ABC transporter, substrate-binding protein, aliphatic sulfonates [K15553]
tauA_2 (NCTC10697_01944): protein TauA [K15553]
ssuA_2 (NCTC10697_03867): aryl sulfate ester ABC transporter AstR, periplasmic binding protein [K15553]
ssuC_2 (NCTC10697_00221): ABC transporter permease [K15554]
ssuC_3 (NCTC10697_01942): putative ABC transporter permease [K15554]
ssuC_4 (NCTC10697_03865): ABC transporter permease [K15554]
ssuC_5 (NCTC10697_03866): binding-protein dependent transport system inner membrane protein [K15554]
ssuB_2 (NCTC10697_00222): aliphatic sulfonates transport ATP-binding subunit [K15555; EC 7.6.2.14]
cmpD (NCTC10697_01943): ABC transporter ATP-binding protein [K15555; EC 7.6.2.14]
ssuB3 (NCTC10697_03864): aliphatic sulfonates import ATP-binding protein SsuB [K15555; EC 7.6.2.14]
modA (NCTC10697_02373): molybdate-binding periplasmic protein [K02020]
modB (NCTC10697_02374): molybdate ABC transporter permease [K02018]
cysA_2 (NCTC10697_02375): molybdenum transport ATP-binding protein [K02017; EC 7.3.2.5]
NCTC10697_00253: extracellular solute-binding protein [K02012]
fbpA (NCTC10697_04065): iron ABC transporter periplasmic iron-binding protein [K02012]
NCTC10697_04334: iron ABC transporter substrate-binding protein [K02012]
fbpB3 (NCTC10697_00252): ferric transport system permease protein FbpB [K02011]
cysW_5 (NCTC10697_04066): iron ABC transporter permease [K02011]
cysW_6 (NCTC10697_04333): binding-protein dependent transport system inner membrane protein [K02011]
cysA2 (NCTC10697_00251): sulfate/thiosulfate import ATP-binding protein CysA [K02010; EC 7.2.2.7]
fbpC (NCTC10697_00983): ABC transporter ATP-binding protein [K02010; EC 7.2.2.7]
potF8 (NCTC10697_00203): putrescine-binding periplasmic protein PotF [K11073]
potF9 (NCTC10697_00204): putrescine-binding periplasmic protein PotF [K11073]
potF_1 (NCTC10697_02409): periplasmic putrescine-binding protein, PotF family [K11073]
potF_2 (NCTC10697_04441): ABC transporter substrate-binding protein [K11073]
ydcV_1 (NCTC10697_00200): binding-protein dependent transport system inner membrane protein [K11074]
potH_1 (NCTC10697_00201): putrescine ABC transporter permease [K11075]
potG (NCTC10697_00202): putative putrescine ABC transporter ATP-binding protein [K11076; EC 7.6.2.16]
opuAC_1 (NCTC10697_00367): substrate-binding region of ABC-type glycine betaine transport system [K02002]
opuAC_2 (NCTC10697_00378): glycine betaine/L-proline ABC transporter, periplasmic substrate-binding protein [K02002]
NCTC10697_01213: glycine betaine ABC transporter substrate-binding protein [K02002]
opuAC_3 (NCTC10697_01466): glycine/betaine-binding protein [K02002]
opuAB2 (NCTC10697_00366): glycine betaine transport system permease protein OpuAB [K02001]
proW (NCTC10697_01214): binding-protein dependent transport system inner membrane protein [K02001]
proV_1 (NCTC10697_00365): glycine/betaine/L-proline ABC transporter ATP-binding protein [K02000; EC 7.6.2.9]
proV_3 (NCTC10697_01215): ABC transporter ATP-binding protein [K02000; EC 7.6.2.9]
opuCC (NCTC10697_00798): glycine betaine/carnitine/choline ABC transporter, periplasmic glycine betaine/carnitine/choline-binding protein [K05845]
yehW_1 (NCTC10697_00797): amino acid ABC transporter permease [K05846]
yehW_2 (NCTC10697_00799): glycine betaine/carnitine/choline ABC transporter, permease protein [K05846]
proV_2 (NCTC10697_00796): glycine betaine/carnitine/choline ABC transporter ATP-binding protein [K05847; EC 7.6.2.9]
malK (NCTC10697_02194): ABC transporter ATP-binding protein [K10111; EC 7.5.2.-]
ugpC (NCTC10697_03364): sn-glycerol-3-phosphate import ATP-binding protein UgpC [K10112; EC 7.5.2.-]
NCTC10697_02197: extracellular solute-binding protein [K10227]
ugpA_1 (NCTC10697_02196): ABC transporter permease [K10228]
mtlG (NCTC10697_02195): polyol ABC transporter, permease protein MtlG [K10229]
NCTC10697_03628: ttg2D: toluene tolerance protein ttg2D [K07323]
NCTC10697_00168: mammalian cell entry related domain protein [K02067]
mlaD (NCTC10697_03629): ABC transporter substrate-binding protein [K02067]
mlaE_1 (NCTC10697_00170): ABC transporter permease [K02066]
mlaE_2 (NCTC10697_03630): ABC transporter [K02066]
NCTC10697_03627: rsbV-2: STAS domain protein [K07122]
metN2 (NCTC10697_00169): ABC transporter-like protein [K02065]
mlaF (NCTC10697_03631): ABC transporter-like protein [K02065]
NCTC10697_03367: ABC transporter substrate-binding protein [K17315]
ugpA_2 (NCTC10697_03366): putative ABC transporter permease protein [K17316]
ycjP (NCTC10697_03365): putative ABC transporter permease protein [K17317]
rbsB_2 (NCTC10697_01979): D-ribose periplasmic binding protein [K10439]
alsB (NCTC10697_02837): periplasmic binding protein/LacI transcriptional regulator [K10439]
rbsC_3 (NCTC10697_01981): inner-membrane translocator [K10440]
araH (NCTC10697_01982): L-arabinose transporter permease [K10440]
rbsC_4 (NCTC10697_02835): ribose ABC transporter permease [K10440]
araG_2 (NCTC10697_01980): putative sugar ABC transporter ATP-binding protein [K10441; EC 7.5.2.7]
araG_3 (NCTC10697_02836): ribose ABC transporter ATP-binding protein [K10441; EC 7.5.2.7]
rbsD (NCTC10697_02832): D-ribose pyranase [K06726; EC 5.4.99.62]
araF (NCTC10697_01259): L-arabinose ABC transporter periplasmic protein [K10537]
rbsC_1 (NCTC10697_01261): L-arabinose ABC transporter permease [K10538]
araG_1 (NCTC10697_01260): L-arabinose ABC transporter ATP-binding protein [K10539; EC 7.5.2.12]
mglB (NCTC10697_01806): ribose ABC transporter periplasmic protein [K17213]
rbsB_1 (NCTC10697_01965): inositol transport system sugar-binding protein [K17213]
rbsB_3 (NCTC10697_02645): sugar ABC transporter substrate-binding protein [K17213]
rbsC_2 (NCTC10697_01808): putative ABC transporter permease [K17214]
rbsA (NCTC10697_01807): ribose ABC transporter ATP-binding protein [K17215]
sphX_1 (NCTC10697_03131): OmpA family protein [K02040]
sphX_2 (NCTC10697_04427): phosphate ABC transporter substrate-binding protein [K02040]
pstC (NCTC10697_04426): phosphate ABC transporter permease [K02037]
pstA (NCTC10697_04425): phosphate ABC transporter permease [K02038]
pstB (NCTC10697_04424): phosphate transporter ATP-binding protein [K02036; EC 7.3.2.1]
gltI_2 (NCTC10697_00977): amino acid ABC transporter substrate-binding protein [K10001]
gltK (NCTC10697_00975): glutamate/aspartate ABC transporter permease GltK [K10002]
artQ_1 (NCTC10697_00976): amino acid ABC transporter permease [K10003]
artM_2 (NCTC10697_00974): ABC transporter ATP-binding protein [K10004; EC 7.4.2.1]
aapJ (NCTC10697_03563): general amino acid ABC transporter periplasmic binding protein [K09969]
aapQ (NCTC10697_03562): general L-amino acid ABC transporter, permease protein AapQ [K09970]
yhdY (NCTC10697_03561): amino acid ABC transporter permease [K09971]
artM_4 (NCTC10697_03560): amino acid ABC transporter ATP-binding protein [K09972; EC 7.4.2.1]
fliY_1 (NCTC10697_00176): extracellular solute-binding protein [K02424]
argT5 (NCTC10697_03328): lysine-arginine-ornithine-binding periplasmic protein ArgT [K10022]
aotM (NCTC10697_03326): arginine/ornithine ABC transporter permease protein AotM [K10023]
hisQ (NCTC10697_03327): ABC transporter permease [K10024]
hisP_1 (NCTC10697_03324): ABC transporter-like protein [K10025; EC 7.4.2.1]
argT (NCTC10697_04292): amino acid ABC transporter periplasmic amino acid-binding protein [K23055]
artQ_4 (NCTC10697_04293): amino acid ABC transporter permease [K23056]
occM1 (NCTC10697_04294): octopine transport system permease protein OccM [K23057]
hisP_2 (NCTC10697_04291): ABC transporter ATP-binding protein [K23058; EC 7.4.2.1]
braC (NCTC10697_01029): branched-chain amino acid ABC transporter, periplasmic branched-chain amino acid-binding protein BraC [K01999]
livJ (NCTC10697_04043): high-affinity branched amino acid ABC transporter periplasmic protein [K01999]
livH_1 (NCTC10697_01028): high-affinity branched amino acid ABC transporter permease [K01997]
livH_3 (NCTC10697_04042): high-affinity branched amino acid ABC transporter permease [K01997]
NCTC10697_01027: high-affinity branched amino acid ABC transporter permease [K01998]
braE1 (NCTC10697_04041): high-affinity branched-chain amino acid transport system permease protein BraE [K01998]
lptB_1 (NCTC10697_01026): high-affinity branched amino acid ABC transporter ATP-binding protein [K01995]
livG (NCTC10697_04040): high affinity branched-chain amino acid ABC transporter, ATP-binding protein LivG [K01995]
livF_1 (NCTC10697_01025): branched-chain amino acid ABC transporter ATP-binding protein [K01996]
livF_3 (NCTC10697_04039): high-affinity branched amino acid ABC transporter ATP-binding protein [K01996]
metQ (NCTC10697_00032): NLPA lipoprotein [K02073]
metQ2 (NCTC10697_00139): D-methionine ABC transporter, periplasmic methionine-binding lipoprotein MetQ [K02073]
metQ1_1 (NCTC10697_00228): D-methionine ABC transporter, periplasmic methionine-binding lipoprotein MetQ [K02073]
metP_1 (NCTC10697_00140): D-methionine ABC transporter permease [K02072]
metP_2 (NCTC10697_00226): D-methionine ABC transporter permease [K02072]
metN_1 (NCTC10697_00141): D-methionine ABC transporter ATP-binding protein [K02071]
metN_2 (NCTC10697_00227): ABC transporter-like protein [K02071]
amiC_1 (NCTC10697_04009): amino acid ABC transporter substrate-binding portion [K11959]
livH_2 (NCTC10697_04010): inner-membrane translocator [K11960]
NCTC10697_04011: amino acid ABC transporter permease [K11961]
lptB_3 (NCTC10697_04012): ABC transporter [K11962]
livF_2 (NCTC10697_04013): ABC transporter [K11963]
dppA_1 (NCTC10697_00092): extracellular solute-binding protein [K12368]
dppA1 (NCTC10697_00805): periplasmic dipeptide transport protein DppA [K12368]
dppA_2 (NCTC10697_00807): extracellular solute-binding protein [K12368]
dppB_1 (NCTC10697_00804): ABC transporter permease [K12369]
dppC (NCTC10697_00803): dipeptide ABC transporter permease [K12370]
gsiA_2 (NCTC10697_00802): ABC transporter ATP-binding protein [K12371]
gsiA_1 (NCTC10697_00801): ABC transporter ATP-binding protein [K12372]
nikA (NCTC10697_01963): nickel ABC transporter substrate-binding protein [K15584]
nikB (NCTC10697_01962): nickel ABC transporter permease [K15585]
nikC (NCTC10697_01961): nickel transporter permease NikC [K15586]
nikD (NCTC10697_01960): nickel transporter ATP-binding protein NikD [K15587; EC 7.2.2.11]
nikE (NCTC10697_01959): nickel transporter ATP-binding protein NikE [K10824; EC 7.2.2.11]
appA_2 (NCTC10697_03165): putative binding protein [K13893]
appA_3 (NCTC10697_03166): putative binding protein [K13893]
yejB (NCTC10697_03167): putative ABC transporter permease [K13894]
yejE (NCTC10697_03168): ABC transporter permease [K13895]
gsiA_7 (NCTC10697_03169): ABC transporter ATP-binding protein [K13896]
btuF_1 (NCTC10697_00575): vitamin B12-binding protein [K06858]
znuA (NCTC10697_00147): high-affinity zinc uptake system protein ZnuA [K09815]
mtsA (NCTC10697_01647): cation ABC transporter, MZT family, periplasmic cation-binding protein [K09815]
znuB_1 (NCTC10697_00144): ABC zinc transporter permease ZnuB [K09816]
znuB_2 (NCTC10697_01645): ABC transporter [K09816]
znuC (NCTC10697_00145): zinc import ATP-binding protein ZnuC [K09817; EC 7.2.2.20]
zurA (NCTC10697_01646): zinc uptake system ATP-binding protein ZurA [K09817; EC 7.2.2.20]
NCTC10697_02531: lipopolysaccharide biosynthesis protein [K10107]
kpsM (NCTC10697_02529): ABC transporter [K09688]
kpsT (NCTC10697_02530): ABC transporter-like protein [K09689; EC 7.6.2.12]
lolC1 (NCTC10697_01346): lipoprotein-releasing system transmembrane protein LolC [K09808]
lolE (NCTC10697_01348): liporotein ABC transporter permease [K09808]
lolD_2 (NCTC10697_01347): liporotein ABC transporter ATP-binding protein [K09810; EC 7.6.2.-]
NCTC10697_02940: cytochrome C biogenesis heme exporter protein [K02196]
ccmC (NCTC10697_02941): cytochrome c-type biogenesis protein CcmC [K02195]
ccmB (NCTC10697_02942): heme exporter protein CcmB [K02194]
ccmA (NCTC10697_02943): cytochrome c biogenesis ATP-binding export protein CcmA [K02193; EC 7.6.2.5]
lptF (NCTC10697_03544): putative ABC transporter membrane protein [K07091]
lptG (NCTC10697_03543): permease [K11720]
lptB_2 (NCTC10697_03636): ABC transporter ATP-binding protein [K06861; EC 7.5.2.5]
ftsX (NCTC10697_00281): cell division protein FtsX [K09811]
ftsE (NCTC10697_00280): cell division ATP-binding protein FtsE [K09812]
msbA (NCTC10697_04109): ABC transporter ATP-binding protein/permease [K11085; EC 7.5.2.6]
NCTC10697_03041: multidrug ABC transporter ATP-binding protein/permease [K18893]
apxIB (NCTC10697_04388): ABC transporter-like protein [K12541]
macB (NCTC10697_03113): macrolide ABC transporter ATP-binding protein/permease [K05685; EC 7.6.2.-]
pvdE (NCTC10697_02611): pyoverdine biosynthesis protein PvdE [K06160]

This pathway is ABC transporters - Pseudomonas taetrolens.
KEGG pathway ptae02010
Class: Environmental Information Processing > Membrane transport
